A KEGG organism pathway
Organism: Streptococcus parauberis (Prokaryotes > Bacteria > Bacilli > Streptococcus)
Projected from a reference pathway through KEGG orthologs, so not all of it need apply to this organism.

[Genes]
- STP_0007: putative transcription-repair coupling factor [K03723; EC 5.6.2.4]
- uvrA (STP_0152): UvrABC system protein A [K03701]
- STP_1005: UvrABC system protein B (UvrB protein) [K03702]
- STP_0917: UvrABC system protein C [K03703]
- pcrA (STP_0819): ATP-dependent DNA helicase [K03657; EC 5.6.2.4]
- polA (STP_1734): DNA polymerase I [K02335; EC 2.7.7.7]
- STP_0485: DNA ligase [K01972; EC 6.5.1.2]

Name of this pathway: Nucleotide excision repair - Streptococcus parauberis
KEGG pathway stk03420
Class: Genetic Information Processing > Replication and repair
